# Drug metabolism - other enzymes - Merops nubicus (carmine bee-eater)
KEGG pathway mnb00983
Organism: Merops nubicus (carmine bee-eater) (Eukaryotes > Animals > Birds > other Telluraves)
Projected from a reference pathway through KEGG orthologs, so not all of it need apply to this organism.
Class: Metabolism > Xenobiotics biodegradation and metabolism

Reactions:
Capecitabine (JAN/USP/INN) => 5'-Deoxy-5-fluorocytidine. Capecitabine + H2O <=> 5'-Deoxy-5-fluorocytidine + 1-Pentanol + CO2 (R08220, EC 3.1.1.1). Catalysed by carboxylesterase 1: 103768632; carboxylesterase 2: 103768631.
5'-Deoxy-5-fluorocytidine => Doxifluridine (JP19/INN). 5'-Deoxy-5-fluorocytidine + H2O <=> 5'-Deoxy-5-fluorouridine + Ammonia (R08221, EC 3.5.4.5). Catalysed by cytidine deaminase: CDA (103777631); cytidine deaminase: CDADC1 (103779237).
Fluorouracil (JP19/USP/INN) => 5,6-Dihydro-5-fluorouracil. 5-FU + NADPH + H+ <=> 5,6-Dihydro-5-fluorouracil + NADP+ (R08226, EC 1.3.1.2). Catalysed by dihydropyrimidine dehydrogenase (NADP+): DPYD (103772264).
5,6-Dihydro-5-fluorouracil => alpha-Fluoro-beta-ureidopropionic acid. 5,6-Dihydro-5-fluorouracil + H2O <=> alpha-Fluoro-beta-ureidopropionic acid (R08227, EC 3.5.2.2). Catalysed by dihydropyrimidinase: DPYS (103779776).
alpha-Fluoro-beta-ureidopropionic acid => alpha-Fluoro-beta-alanine. alpha-Fluoro-beta-ureidopropionic acid + H2O <=> alpha-Fluoro-beta-alanine + CO2 + Ammonia (R08228, EC 3.5.1.6). Catalysed by beta-ureidopropionase: UPB1 (103780301).
Fluorouracil (JP19/USP/INN) <=> 5-Fluorouridine. 5-FU + alpha-D-Ribose 1-phosphate <=> 5-Fluorouridine + Orthophosphate (R08229, EC 2.4.2.3). Catalysed by uridine phosphorylase: UPP1 (103770160).
5-Fluorouridine => 5-Fluorouridine monophosphate. 5-Fluorouridine + ATP <=> 5-Fluorouridine monophosphate + ADP (R08232, EC 2.7.1.48). Catalysed by uridine kinase: UCKL1 (103775090), 103779016, 103779603.
5-Fluorouridine monophosphate => 5-Fluorouridine diphosphate. ATP + 5-Fluorouridine monophosphate <=> ADP + 5-Fluorouridine diphosphate (R11891, EC 2.7.4.14). Catalysed by UMP-CMP kinase: CMPK1 (103769583).
5-Fluorouridine diphosphate => 5-Fluorodeoxyuridine diphosphate. 5-Fluorodeoxyuridine diphosphate + Thioredoxin disulfide + H2O <=> 5-Fluorouridine diphosphate + Thioredoxin (R11893, EC 1.17.4.1). Catalysed by ribonucleoside-diphosphate reductase subunit M1: RRM1 (103775486); ribonucleoside-diphosphate reductase subunit M2: 103772508, 103777773.
5-Fluorodeoxyuridine diphosphate => 5-Fluorodeoxyuridine triphosphate. ATP + 5-Fluorodeoxyuridine diphosphate <=> ADP + 5-Fluorodeoxyuridine triphosphate (R11895, EC 2.7.4.6). Catalysed by nucleoside-diphosphate kinase: NME7 (103771529), 103777084, 103777892, NME6 (103778259), 103782007.
5-Fluorodeoxyuridine triphosphate => 5-Fluorodeoxyuridine monophosphate. 5-Fluorodeoxyuridine triphosphate + H2O <=> 5-Fluorodeoxyuridine monophosphate + Diphosphate (R11896, EC 3.6.1.23). Catalysed by dUTP diphosphatase: DUT (103777891).
5-Fluorodeoxyuridine monophosphate => 5-Fluorodeoxyuridine diphosphate. ATP + 5-Fluorodeoxyuridine monophosphate <=> ADP + 5-Fluorodeoxyuridine diphosphate (R11892, EC 2.7.4.14). Catalysed by UMP-CMP kinase: CMPK1.
5-Fluorouridine diphosphate => 5-Fluorouridine triphosphate. ATP + 5-Fluorouridine diphosphate <=> ADP + 5-Fluorouridine triphosphate (R11894, EC 2.7.4.6). Catalysed by nucleoside-diphosphate kinase: NME7, 103777084, 103777892, NME6, 103782007.
Floxuridine (USP/INN) => 5-Fluorodeoxyuridine monophosphate. 5-Fluorodeoxyuridine + ATP <=> 5-Fluorodeoxyuridine monophosphate + ADP (R08233, EC 2.7.1.21). Catalysed by thymidine kinase: TK1 (103779347).
Fluorouracil (JP19/USP/INN) => 5-Fluorouridine monophosphate. 5-FU + 5-Phospho-alpha-D-ribose 1-diphosphate <=> 5-Fluorouridine monophosphate + Diphosphate (R08231, EC 2.4.2.10). Catalysed by uridine monophosphate synthetase: UMPS (103774733).
Mercaptopurine (INN) => 6-Thiourate. 6-Mercaptopurine + 2 H2O + 2 Oxygen <=> 6-Thiourate + 2 Hydrogen peroxide (R08235, EC 1.17.3.2). Catalysed by xanthine dehydrogenase/oxidase: XDH (103773486).
Mercaptopurine (INN) => 6-Methylmercaptopurine. 6-Mercaptopurine + S-Adenosyl-L-methionine <=> 6-Methylmercaptopurine + S-Adenosyl-L-homocysteine (R08236, EC 2.1.1.67). Catalysed by thiopurine S-methyltransferase: TPMT (103780694).
6-Methylmercaptopurine => 6-Methylthiopurine 5'-monophosphate ribonucleotide. 6-Methylmercaptopurine + 5-Phospho-alpha-D-ribose 1-diphosphate <=> 6-Methylthiopurine 5'-monophosphate ribonucleotide + Diphosphate (R08238, EC 2.4.2.8). Catalysed by hypoxanthine phosphoribosyltransferase: 103770320, 103776577.
Mercaptopurine (INN) => 6-Thioinosine-5'-monophosphate. 6-Mercaptopurine + 5-Phospho-alpha-D-ribose 1-diphosphate <=> 6-Thioinosine-5'-monophosphate + Diphosphate (R08237, EC 2.4.2.8). Catalysed by hypoxanthine phosphoribosyltransferase: 103770320, 103776577.
6-Thioinosine-5'-monophosphate => 6-Methylthiopurine 5'-monophosphate ribonucleotide. 6-Thioinosine-5'-monophosphate + S-Adenosyl-L-methionine <=> 6-Methylthiopurine 5'-monophosphate ribonucleotide + S-Adenosyl-L-homocysteine (R08239, EC 2.1.1.67). Catalysed by thiopurine S-methyltransferase: TPMT.
6-Thioinosine-5'-monophosphate => 6-Thioxanthine 5'-monophosphate. 6-Thioinosine-5'-monophosphate + NAD+ + H2O <=> 6-Thioxanthine 5'-monophosphate + NADH + H+ (R08240, EC 1.1.1.205). Catalysed by IMP dehydrogenase: IMPDH2 (103776134).
6-Thioxanthine 5'-monophosphate => 6-Thioguanosine monophosphate. 6-Thioxanthine 5'-monophosphate + ATP + L-Glutamine + H2O <=> 6-Thioguanosine monophosphate + AMP + Diphosphate + L-Glutamate (R08244, EC 6.3.5.2). Catalysed by GMP synthase (glutamine-hydrolysing): GMPS (103769694).
6-Thioguanosine monophosphate => 6-Methylthioguanosine monophosphate. 6-Thioguanosine monophosphate + S-Adenosyl-L-methionine <=> 6-Methylthioguanosine monophosphate + S-Adenosyl-L-homocysteine (R08246, EC 2.1.1.67). Catalysed by thiopurine S-methyltransferase: TPMT.
6-Mercaptopurine ribonucleoside triphosphate => 6-Thioinosine-5'-monophosphate. 6-Mercaptopurine ribonucleoside triphosphate + H2O <=> 6-Thioinosine-5'-monophosphate + Diphosphate (R08243, EC 3.6.1.66). Catalysed by XTP/dITP diphosphohydrolase: ITPA (103781418).
Tioguanine (INN) => 6-Thioguanosine monophosphate. Thioguanine + 5-Phospho-alpha-D-ribose 1-diphosphate <=> 6-Thioguanosine monophosphate + Diphosphate (R08245, EC 2.4.2.8). Catalysed by hypoxanthine phosphoribosyltransferase: 103770320, 103776577.
Isoniazid (JP19/USP/INN) => N-Acetylisoniazid. Acetyl-CoA + Isoniazid <=> CoA + N-Acetylisoniazid (R08248, EC 2.3.1.5). Catalysed by arylamine N-acetyltransferase: 103777207, 103777208, 103777210.
N-Acetylisoniazid => Isonicotinic acid + Acetylhydrazine. N-Acetylisoniazid + H2O <=> Acetylhydrazine + Isonicotinic acid (R08249, EC 3.1.1.1). Catalysed by carboxylesterase 1: 103768632.
Acetylhydrazine => N,N'-Diacetylhydrazine. Acetyl-CoA + Acetylhydrazine <=> CoA + N,N'-Diacetylhydrazine (R08250, EC 2.3.1.5). Catalysed by arylamine N-acetyltransferase: 103777207, 103777208, 103777210.
Hydrazine => Acetylhydrazine. Acetyl-CoA + Hydrazine <=> CoA + Acetylhydrazine (R11902, EC 2.3.1.5). Catalysed by arylamine N-acetyltransferase: 103777207, 103777208, 103777210.
Hepatotoxins => R-S-Glutathione. Hepatotoxins + Glutathione <=> R-S-Glutathione (R11905, EC 2.5.1.18). Catalysed by glutathione S-transferase: 103769127, MGST2 (103772625), 103772942, 103772951, MGST1 (103776317), MGST3 (103778604), GSTO1 (103779093), 103779378, 103781046, 103781047, 103781048.
Isoniazid (JP19/USP/INN) => Hydrazine + Isonicotinic acid. Isoniazid + H2O <=> Isonicotinic acid + Hydrazine (R08251, EC 3.1.1.1). Catalysed by carboxylesterase 1: 103768632.
Irinotecan (INN) => SN-38. Irinotecan + H2O <=> SN-38 + 1,4'-Bipiperidine-1'-carboxylic acid (R08255, EC 3.1.1.1). Catalysed by carboxylesterase 1: 103768632; carboxylesterase 2: 103768631.
SN-38 => SN38 glucuronide. SN-38 + UDP-glucuronate <=> SN38 glucuronide + UDP (R08259, EC 2.4.1.17). Catalysed by glucuronosyltransferase: 103771877, 103771878, 103772172, 103772653, 103778565.
NPC => SN-38. NPC + H2O <=> SN-38 + 4-Amino-1-piperidinecarboxylic acid (R08258, EC 3.1.1.1). Catalysed by carboxylesterase 1: 103768632; carboxylesterase 2: 103768631.
Isoniazid (JP19/USP/INN) => Isonicotinoyl radical. Isoniazid + Hydrogen peroxide <=> Isonicotinoyl radical + Diimine + 2 H2O (R11906, EC 1.11.2.2). Catalysed by myeloperoxidase: 103768197, 103768198.
